One subsystem of EMBL GEMs Roseivivax roseus DSM 23042, a genome-scale metabolic model of Roseivivax roseus DSM 23042: 8 reactions and 5 genes.
The model file names no subsystems; reactions are grouped by the subsystem or pathway that their identifiers have in BiGG, VMH, KEGG or MetaCyc, so a group may be only a fragment of its pathway.

reaction | equation | compartment | EC | gene rule | PMID
Dihydroxy acid dehydratase  2 3 dihydroxy 3 methylpentanoate | (R)-2,3-Dihydroxy-3-methylpentanoate → H2O + R 2 Oxo 3 methylpentanoate | cytosol | - | WP_092693112.1 | -
Isoleucine dehydrogenase | H2O + L-Isoleucine + NAD+ ⇌ H+ + NADH + Ammonium + R 2 Oxo 3 methylpentanoate | cytosol | 1.4.1.20, 1.4.1.9 | - | -
Formimidoylglutamase | H2O + N-Formimidoyl-L-glutamate → L-Glutamate + Formamide | cytosol | 3.5.3.8 | - | -
Histidinol phosphate transaminase | L-Glutamate + 3-(Imidazol-4-yl)-2-oxopropyl phosphate → 2-Oxoglutarate + H+ + L-Histidinol phosphate | cytosol | 2.6.1.9 | WP_092689615.1 or WP_092693877.1 | -
Imidazoleglycerol phosphate dehydratase | D-erythro-1-(Imidazol-4-yl)glycerol 3-phosphate + H+ → H2O + 3-(Imidazol-4-yl)-2-oxopropyl phosphate | cytosol | 4.2.1.19 | WP_092693878.1 | -
5 deoxyribos 5 ylhomocysteinase | H2O + S-Ribosyl-L-homocysteine → L-Homocysteine + D-Ribose | cytosol | 4.4.1.21 | - | -
L methionine S oxide reductase  trdrd | Reduced thioredoxin + L Methionine S oxide → H2O + L-Methionine + Oxidized thioredoxin | cytosol | 1.8.4.13, 1.8.4.14 | WP_092693221.1 | -
L methionine S oxide reductase  H2O2 | Hydrogen peroxide + L-Methionine → H2O + L Methionine S oxide | cytosol | - | WP_092693221.1 | -

Subsystem: Amino acids and related molecules